Organism: Heliomicrobium gestii. Proteins placed by automatic annotation (unreviewed entries).

Member: starch synthase (EC 2.4.1.21). Genes: glgA (GTO89_16760, A0A845LCV4)
  [(1->4)-alpha-D-glucosyl](n) + ADP-alpha-D-glucose = [(1->4)-alpha-D-glucosyl](n+1) + ADP + H(+) [RHEA:18189]

Pathway: glycogen biosynthesis (glycan biosynthesis) in Heliomicrobium gestii.
